Cell cycle organisation > cell cycle control > cyclin-dependent regulation > cyclin activities > cyclin (CYCD)
Punica granatum, MapMan bin assignment (PLAZA 5.0)

Identifier: 13.1.1.1.4
Parent bin: Cell cycle organisation > cell cycle control > cyclin-dependent regulation > cyclin activities

Genes assigned to this bin (14):
PGR004G1783 PGR031G1929 PGR031G3054 PGR031G3927 PGR042G0003 PGR042G0901 PGR042G1371 PGR042G2004 PGR083G0174 PGR083G1423 PGR102G1886 PGR102G2899 PGR119G0620 PGR142G1362
